Organism: Ligilactobacillus salitolerans. Proteins placed by automatic annotation (unreviewed entries).

Member: beta-ketoacyl-[acyl-carrier-protein] synthase III (EC 2.3.1.180). Genes: fabH (LFYK43_10390, A0A401ISR3)
  malonyl-[ACP] + acetyl-CoA + H(+) = 3-oxobutanoyl-[ACP] + CO2 + CoA [RHEA:12080]
Member: 3-oxoacyl-[acyl-carrier-protein] reductase (EC 1.1.1.100). Genes: fabG (LFYK43_10360, A0A401ISU2)
  a (3R)-hydroxyacyl-[ACP] + NADP(+) = a 3-oxoacyl-[ACP] + NADPH + H(+) [RHEA:17397]
Member: beta-ketoacyl-[acyl-carrier-protein] synthase I (EC 2.3.1.41); beta-ketoacyl-[acyl-carrier-protein] synthase II (EC 2.3.1.179). Genes: fabB (LFYK43_10350, A0A401ISS6)
  a fatty acyl-[ACP] + malonyl-[ACP] + H(+) = a 3-oxoacyl-[ACP] + holo-[ACP] + CO2 [RHEA:22836]
  (9Z)-hexadecenoyl-[ACP] + malonyl-[ACP] + H(+) = 3-oxo-(11Z)-octadecenoyl-[ACP] + holo-[ACP] + CO2 [RHEA:55040]
Other members. Genes: acpP (LFYK43_05920, A0A401IRG9), acpP (LFYK43_10380, A0A401ISS5), accB (LFYK43_10340, A0A401ISV3)

Pathway: fatty acid biosynthesis (lipid metabolism) in Ligilactobacillus salitolerans.
